detoxification of reactive carbonyls in chloroplasts

Organism: Saccharum spontaneum
Source: WildsugarcaneCyc enzyme list, placed on PMN pathways by enzyme name (computationally predicted pathway/genome database)

Identifier: PWY-6786
Synonyms: detoxification of small reactive electrophile species in chloroplasts
Pathway class: Metabolic Clusters; Detoxification
Linked pathways: (Z)-3-hexanal -> lipid peroxidation; (E)-2-pentenal -> lipid peroxidation; pent-1-en-3-one -> lipid peroxidation; (E)-2-hexenal -> lipd peroxidation; trans-4-hexen-3-one -> lipid peroxidation; but-1-en-3-one -> lipid peroxidation; (Z)-but-2-enal -> lipid peroxidation; acrolein -> lipid peroxidation
Evidence in the reference record: author statement, experimental
References: PMID 21169366, 19616008

Summary (from the reference record of this pathway):
General Background Oxidative stress in plants often occurs in response to biotic and abiotic stresses. The reactive oxygen species that form under oxidative stress can damage numerous biomolecules, including proteins and lipids. The chloroplast, an organelle often subject to oxidative stress, contains a high proportion of linolenic and linoleic acids in its membrane. When these prevalent fatty acids undergo lipid peroxidation, a variety of short-chain carbonyls may be formed. A subset of these, α,β-unsaturated carbonyls, such as acrolein are known to cause damage to cells and tissues. In chloroplasts, this damage can threaten to disrupt to vital process of photosynthesis [PMID 18538576, 19578873, 12694595]. Therefore, several mechnisms for detoxifying these reactive carbonyl compounds are present in chloroplasts [PMID 21169366]. Glutathione-S-transferase (GST)-based modification of toxic compounds is one robust system that is supported by high levels of glutathione in the chloroplast. But, there is evidence that compounds such as acrolein reduce the rate of photosynthesis when glutathione needed for detoxification in not available to allow the function of several Calvin cycle enzymes [PMID 19578873]. The NADPH-dependent set of reactions depicted in this metabolic cluster provide another means for reducing the toxicity of reactive eletrophilic carbonyl compounds in the chloroplast [PMID 21169366, 19616008]. Similar pathways for detoxification are likely to exist in the mitochondria and cytosol, but, they will be carried out by a set of related enzymes present in those compartments [PMID 21169366]. About This Pathway Two different type of enzymatic activities that can be used to minimize the threat posed by reactive carbonyl compounds are shown in this metabolic cluster. AOR acts to reduce the the unsaturated bond on α,β-unsaturated carbonyls, leading to the production of saturated ketones and aldehydes. Although the action of this enzyme is important, it cannot detoxify the whole assortment of reactive carbonyl compounds on its own. First, it does not show strong activity against α,β-unsaturated carbonyls that have more than 5 carbons. Second, the saturated aldehydes produced by AOR can also be dangerous to the plant. Therefore, additional enzymes with over-lapping substrate specificities, namely, a chloroplastic aldo-keto reductase and chloroplastic aldehyde reductase contribute to the protection of this organelle by reducing the carbonyl groups on toxic compounds to yield the corresponding alcohols [PMID 21169366, 19616008].

Reactions in order:
1. acrolein + NADPH + H+ <=> allyl alcohol + NADP+ (EC 1.1.1.54; ALLYL-ALCOHOL-DEHYDROGENASE-RXN)
   enzyme: acrolein aldehyde reductase, encoded by SSPON.07G0023320-2C
2. acrolein + NADPH + H+ => 1-propanal + NADP+ (EC 1.3.1; RXN-12281)
   enzyme: acrolein reductase, encoded by SSPON.05G0003130-1A, SSPON.03G0006300-2B, SSPON.05G0003130-3C, SSPON.03G0006300-3C, SSPON.03G0006300-1P, SSPON.03G0006300-4D
3. H+ + methylglyoxal + NADPH => hydroxyacetone + NADP+ (EC 1.1.1.21; RXN0-4281)
   enzyme: methylglyoxal reductase, encoded by SSPON.01G0019380-2C, SSPON.01G0054900-1C, SSPON.01G0057140-1C, SSPON.01G0054900-2D, SSPON.02G0016590-1A, SSPON.07G0013660-1A, SSPON.01G0018910-2B, SSPON.02G0023730-1A, SSPON.02G0023840-1A, SSPON.07G0013660-2B, SSPON.07G0023320-2C, SSPON.07G0013660-1P, SSPON.07G0013660-2P, SSPON.07G0013660-3D, SSPON.02G0016590-2C, SSPON.01G0012220-1A, SSPON.02G0016590-3D, SSPON.02G0023730-2D, SSPON.01G0018910-1A, SSPON.01G0019380-1A
4. (Z)-3-hexanal + NADPH + H+ => (Z)-hex-3-en-ol + NADP+ (EC 1.1.1; RXN-12300)
   enzyme: cis-3-hexenal reducatase, encoded by SSPON.01G0019380-2C, SSPON.01G0054900-1C, SSPON.01G0057140-1C, SSPON.01G0054900-2D, SSPON.02G0016590-1A, SSPON.07G0013660-1A, SSPON.01G0018910-2B, SSPON.02G0023730-1A, SSPON.02G0023840-1A, SSPON.07G0013660-2B, SSPON.07G0013660-1P, SSPON.07G0013660-2P, SSPON.07G0013660-3D, SSPON.02G0016590-2C, SSPON.01G0012220-1A, SSPON.02G0016590-3D, SSPON.02G0023730-2D, SSPON.01G0018910-1A, SSPON.01G0019380-1A
5. (E)-2-hexenal + NADPH + H+ => (E)-2-hexenol + NADP+ (EC 1.1.1.2; RXN-12299)
   enzyme: trans-2-hexenal reductase, encoded by SSPON.01G0019380-2C, SSPON.01G0054900-1C, SSPON.01G0057140-1C, SSPON.01G0054900-2D, SSPON.02G0016590-1A, SSPON.07G0013660-1A, SSPON.01G0018910-2B, SSPON.02G0023730-1A, SSPON.02G0023840-1A, SSPON.07G0013660-2B, SSPON.07G0023320-2C, SSPON.07G0013660-1P, SSPON.07G0013660-2P, SSPON.07G0013660-3D, SSPON.02G0016590-2C, SSPON.01G0012220-1A, SSPON.02G0016590-3D, SSPON.02G0023730-2D, SSPON.01G0018910-1A, SSPON.01G0019380-1A
6. (E)-2-pentenal + NADPH + H+ => (E)-2-pentenol + NADP+ (EC 1.1.1; RXN-12297)
   enzyme: trans-2-pentenal reductase, encoded by SSPON.01G0019380-2C, SSPON.01G0054900-1C, SSPON.01G0057140-1C, SSPON.01G0054900-2D, SSPON.02G0016590-1A, SSPON.07G0013660-1A, SSPON.01G0018910-2B, SSPON.02G0023730-1A, SSPON.02G0023840-1A, SSPON.07G0013660-2B, SSPON.07G0023320-2C, SSPON.07G0013660-1P, SSPON.07G0013660-2P, SSPON.07G0013660-3D, SSPON.02G0016590-2C, SSPON.01G0012220-1A, SSPON.02G0016590-3D, SSPON.02G0023730-2D, SSPON.01G0018910-1A, SSPON.01G0019380-1A
7. trans-4-hexen-3-one + NADPH + H+ => hexan-3-one + NADP+ (EC 1.3.1; RXN-12296)
   enzyme: trans-4-hexen-3-one reductase, encoded by SSPON.05G0003130-1A, SSPON.03G0006300-2B, SSPON.05G0003130-3C, SSPON.03G0006300-3C, SSPON.03G0006300-1P, SSPON.03G0006300-4D
8. pent-1-en-3-one + NADPH + H+ => 1-pentan-3-one + NADP+ (EC 1.3.1; RXN-12295)
   enzyme: 1-penten-3-one reductase, encoded by SSPON.05G0003130-1A, SSPON.03G0006300-2B, SSPON.05G0003130-3C, SSPON.03G0006300-3C, SSPON.03G0006300-1P, SSPON.03G0006300-4D
9. but-1-en-3-one + NADPH + H+ => butan-2-one + NADP+ (EC 1.3.1; RXN-12293)
   enzyme: but-1-en-3-one reductase, encoded by SSPON.05G0003130-1A, SSPON.03G0006300-2B, SSPON.05G0003130-3C, SSPON.03G0006300-3C, SSPON.03G0006300-1P, SSPON.03G0006300-4D
10. (Z)-but-2-enal + NADPH + H+ => 1-butanal + NADP+ (EC 1.3.1; RXN-12292)
   enzyme: crotonaldehyde redutase, encoded by SSPON.05G0003130-1A, SSPON.03G0006300-2B, SSPON.05G0003130-3C, SSPON.03G0006300-3C, SSPON.03G0006300-1P, SSPON.03G0006300-4D

Genes (26): SSPON.07G0023320-2C, SSPON.05G0003130-1A, SSPON.03G0006300-2B, SSPON.05G0003130-3C, SSPON.03G0006300-3C, SSPON.03G0006300-1P, SSPON.03G0006300-4D, SSPON.01G0019380-2C, SSPON.01G0054900-1C, SSPON.01G0057140-1C, SSPON.01G0054900-2D, SSPON.02G0016590-1A, SSPON.07G0013660-1A, SSPON.01G0018910-2B, SSPON.02G0023730-1A, SSPON.02G0023840-1A, SSPON.07G0013660-2B, SSPON.07G0013660-1P, SSPON.07G0013660-2P, SSPON.07G0013660-3D, SSPON.02G0016590-2C, SSPON.01G0012220-1A, SSPON.02G0016590-3D, SSPON.02G0023730-2D, SSPON.01G0018910-1A, SSPON.01G0019380-1A
